MapMan bin: Photosynthesis > photophosphorylation > cytochrome b6/f complex > component PetD/IV
Species: Gossypium hirsutum
Database: MapMan bin assignment (PLAZA 5.0)
Identifier: 1.1.2.4
Parent bin: Photosynthesis > photophosphorylation > cytochrome b6/f complex

Genes assigned to this bin (8):
- Gohir.1Z078400
- Gohir.A01G137760
- Gohir.A02G022101
- Gohir.A03G137700
- Gohir.A09G103750
- Gohir.A12G178640
- Gohir.A12G178675
- Gohir.D01G102086
